L-alanine degradation via transaminase pathway in Aspergillus sergii

Class: Amino-acid degradation. Proteins placed by automatic annotation (unreviewed entries).

Other members. Genes: BDV39DRAFT_173659 (A0A5N6X5U7)
